Pathway: Vancomycin resistance - Variovorax paradoxus B4
KEGG pathway vpd01502
Organism: Variovorax paradoxus B4 (Prokaryotes > Bacteria > Betaproteobacteria > Variovorax)
Projected from a reference pathway through KEGG orthologs, so not all of it need apply to this organism.
Class: Human Diseases > Drug resistance: antimicrobial

Vancomycin (VCM) is a glycopeptide antibiotic agent that inhibits the synthesis of peptidolgycan in the production of bacterial cell walls. It is active in most Gram-positive bacteria and acts by binding to the D-Ala-D-Ala C-terminus of pentapeptide, thus blocking the addition of subunits to the peptidoglycan backbone. The resistance to VCM was first described among enterococci in the late 1980s in Europe. Subsequently, vancomycin-resistant enteococci (VRE) have been observed in many countries. The genes encoding resistance are carried on plasmids that can tranfer themselves from cell to cell and on tranponsons that can jump from plamids to the chromosome. Up to now, at least six resistance operon types are characterized, namely VanA, VanB, VanC, VanD, VanE and VanG. The VanA and VanB operons are detected on plasmids or in the chromosome, whereas the rest are found in the chromosome. In addition, Streptomyces, which is non-pathogenic, non-glycopeptide-producing actinomycete, also shows high-level resistance to VCM. In Streptomyces, novel genes (vanK and vanJ) are characterized with no counterparts found in the resistance clusters of pathogenic bacteria. The expression of vancomycin resistance pathway is induced by the VanS-VanR two component system, and D-Ala-D-Lac or D-Ala-D-Ser dipsipeptides are formed in place of D-Ala-D-Ala dipeptide. Thus, VCM cannot bind to pentadepsipeptide[D-Lac] or pentadepsipeptide[D-Ser]. The D-Ala-D-Lac variation shows high levels of resistance to VCM, especially in VanA type, wheras the D-Ala-D-Ser variation shows low levels of resistance. The modified pepidoglycan can interact with cross-linking enzymes (PBPs), thus cell wall is successfully formed.

Genes
ddl (VAPA_1c09740): D-alanine--D-alanine ligase Ddl [K01921; EC 6.3.2.4]
alr (VAPA_1c02870): alanine racemase Alr [K01775; EC 5.1.1.1]
murF (VAPA_1c09680): UDP-N-acetylmuramoyl-tripeptide--D-alanyl-D-alanine ligase MurF [K01929; EC 6.3.2.10]
mraY (VAPA_1c09690): phospho-N-acetylmuramoyl-pentapeptide-transferase MraY [K01000; EC 2.7.8.13]
murG (VAPA_1c09720): UDP-N-acetylglucosamine--N-acetylmuramyl-(pentapeptide) pyrophosphoryl-undecaprenol N-acetylglucosamine transferase MurG [K02563; EC 2.4.1.227]
